Pathway: Pentose phosphate pathway - Pseudomonas azotoformans
KEGG pathway pazo00030
Organism: Pseudomonas azotoformans (Prokaryotes > Bacteria > other Gammaproteobacteria > Pseudomonas)
The steps and any description are KEGG's general ones. This genome's genes are matched to them by orthology.
Class: Metabolism > Carbohydrate metabolism

The pentose phosphate pathway is a process of glucose turnover that produces NADPH as reducing equivalents and pentoses as essential parts of nucleotides. There are two different phases in the pathway. One is irreversible oxidative phase in which glucose-6P is converted to ribulose-5P by oxidative decarboxylation, and NADPH is generated. The other is reversible non-oxidative phase in which phosphorylated sugars are interconverted to generate xylulose-5P, ribulose-5P, and ribose-5P. Phosphoribosyl pyrophosphate (PRPP) formed from ribose-5P is an activated compound used in the biosynthesis of histidine and purine/pyrimidine nucleotides. This pathway map also shows the Entner-Doudoroff pathway where 6-P-gluconate is dehydrated and then cleaved into pyruvate and glyceraldehyde-3P.

Pentose phosphate pathway (Pentose phosphate cycle) (module M00004, complete in this genome):
1) beta-D-Glucose 6-phosphate => D-Glucono-1,5-lactone 6-phosphate. beta-D-Glucose 6-phosphate + NADP+ <=> D-Glucono-1,5-lactone 6-phosphate + NADPH + H+ (R02736, EC 1.1.1.363, 1.1.1.49). Catalysed by glucose-6-phosphate 1-dehydrogenase: AYR47_20295, AYR47_31070. Alternatively: beta-D-Glucose 6-phosphate + NAD+ <=> D-Glucono-1,5-lactone 6-phosphate + NADH + H+ (R10907, EC 1.1.1.363). Catalysed by glucose-6-phosphate 1-dehydrogenase: AYR47_20295, AYR47_31070.
2) D-Glucono-1,5-lactone 6-phosphate => 6-Phospho-D-gluconate. D-Glucono-1,5-lactone 6-phosphate + H2O <=> 6-Phospho-D-gluconate (R02035, EC 3.1.1.31). Catalysed by 6-phosphogluconolactonase: AYR47_31065; 6-phosphogluconolactonase: AYR47_24055.
3) 6-Phospho-D-gluconate => D-Ribulose 5-phosphate. 6-Phospho-D-gluconate + NADP+ <=> D-Ribulose 5-phosphate + CO2 + NADPH + H+ (R01528, EC 1.1.1.44). Catalysed by 6-phosphogluconate dehydrogenase: AYR47_20290. Alternatively: 6-Phospho-D-gluconate + NAD+ <=> D-Ribulose 5-phosphate + CO2 + NADH + H+ (R10221, EC 1.1.1.343). Catalysed by 6-phosphogluconate dehydrogenase: AYR47_20290.
4) D-Ribulose 5-phosphate <=> D-Xylulose 5-phosphate (R01529, EC 5.1.3.1). Catalysed by ribulose-phosphate 3-epimerase: AYR47_03995.
5) From the product of step 3: D-Ribulose 5-phosphate <=> D-Ribose 5-phosphate. D-Ribose 5-phosphate <=> D-Ribulose 5-phosphate (R01056, EC 5.3.1.6). Catalysed by ribose 5-phosphate isomerase A: AYR47_05305; ribose 5-phosphate isomerase B: AYR47_18475.
6) D-Ribose 5-phosphate + D-Xylulose 5-phosphate <=> Sedoheptulose 7-phosphate + D-Glyceraldehyde 3-phosphate. Sedoheptulose 7-phosphate + D-Glyceraldehyde 3-phosphate <=> D-Ribose 5-phosphate + D-Xylulose 5-phosphate (R01641, EC 2.2.1.1). Catalysed by transketolase: AYR47_04705, AYR47_15505, AYR47_24455.
7) Sedoheptulose 7-phosphate + D-Glyceraldehyde 3-phosphate <=> D-Erythrose 4-phosphate + D-Fructose 6-phosphate (R08575, EC 2.2.1.2). Catalysed by transaldolase: AYR47_15180, AYR47_17150.
8) D-Erythrose 4-phosphate + D-Xylulose 5-phosphate <=> D-Fructose 6-phosphate + D-Glyceraldehyde 3-phosphate. D-Fructose 6-phosphate + D-Glyceraldehyde 3-phosphate <=> D-Erythrose 4-phosphate + D-Xylulose 5-phosphate (R01067, EC 2.2.1.1). Catalysed by transketolase: AYR47_04705, AYR47_15505, AYR47_24455.
9) D-Fructose 6-phosphate <=> alpha-D-Glucose 6-phosphate. alpha-D-Glucose 6-phosphate <=> D-Fructose 6-phosphate (R13199, EC 5.3.1.9). Catalysed by glucose-6-phosphate isomerase: AYR47_02110.
10) alpha-D-Glucose 6-phosphate <=> beta-D-Glucose 6-phosphate (R02739, EC 5.3.1.9). Catalysed by glucose-6-phosphate isomerase: AYR47_02110.

Further reactions:
- D-Fructose 1,6-bisphosphate <=> D-Glyceraldehyde 3-phosphate. D-Fructose 1,6-bisphosphate <=> Glycerone phosphate + D-Glyceraldehyde 3-phosphate (R01068, EC 4.1.2.13). Catalysed by fructose-bisphosphate aldolase, class II: AYR47_04680.
- 6-Phospho-D-gluconate => 2-Dehydro-3-deoxy-6-phospho-D-gluconate. 6-Phospho-D-gluconate <=> 2-Dehydro-3-deoxy-6-phospho-D-gluconate + H2O (R02036, EC 4.2.1.12). Catalysed by phosphogluconate dehydratase: AYR47_00730.
- D-Ribose 5-phosphate <=> 5-Phospho-alpha-D-ribose 1-diphosphate. ATP + D-Ribose 5-phosphate <=> AMP + 5-Phospho-alpha-D-ribose 1-diphosphate (R01049, EC 2.7.6.1). Catalysed by ribose-phosphate pyrophosphokinase: AYR47_10940.
- 2-Dehydro-3-deoxy-D-gluconate => 2-Dehydro-3-deoxy-6-phospho-D-gluconate. ATP + 2-Dehydro-3-deoxy-D-gluconate <=> ADP + 2-Dehydro-3-deoxy-6-phospho-D-gluconate (R01541, EC 2.7.1.45). Catalysed by 2-dehydro-3-deoxygluconokinase: AYR47_24335.
- 6-Phospho-D-gluconate => 6-Phospho-2-dehydro-D-gluconate. 6-Phospho-D-gluconate + NAD+ <=> 6-Phospho-2-dehydro-D-gluconate + NADH + H+ (R02032, EC 1.1.1.43). Catalysed by phosphogluconate 2-dehydrogenase: AYR47_20865.
- 6-Phospho-D-gluconate => 6-Phospho-2-dehydro-D-gluconate. 6-Phospho-D-gluconate + NADP+ <=> 6-Phospho-2-dehydro-D-gluconate + NADPH + H+ (R02034, EC 1.1.1.43). Catalysed by phosphogluconate 2-dehydrogenase: AYR47_20865.
- D-Glyceraldehyde 3-phosphate => 3-Phospho-D-glycerate. D-Glyceraldehyde 3-phosphate + NADP+ + H2O <=> 3-Phospho-D-glycerate + NADPH + H+ (R01058, EC 1.2.1.9). Catalysed by glyceraldehyde-3-phosphate dehydrogenase (NADP+): AYR47_26020.
- D-Fructose 1,6-bisphosphate => D-Fructose 6-phosphate. D-Fructose 1,6-bisphosphate + H2O <=> D-Fructose 6-phosphate + Orthophosphate (R00762, EC 3.1.3.11). Catalysed by fructose-1,6-bisphosphatase I: AYR47_08905.
- alpha-D-Glucose 6-phosphate <=> beta-D-Fructose 6-phosphate (R02740, EC 5.3.1.9). Catalysed by glucose-6-phosphate isomerase: AYR47_02110.
- D-Gluconic acid => 6-Phospho-D-gluconate. ATP + D-Gluconic acid <=> ADP + 6-Phospho-D-gluconate (R01737, EC 2.7.1.12). Catalysed by gluconokinase: AYR47_30900.
- D-Gluconic acid <=> 2-Keto-D-gluconic acid. D-Gluconic acid + NADP+ <=> 2-Keto-D-gluconic acid + NADPH + H+ (R01739, EC 1.1.1.215). Catalysed by glyoxylate/hydroxypyruvate/2-ketogluconate reductase: AYR47_12110.
- 2-Keto-D-gluconic acid => 6-Phospho-2-dehydro-D-gluconate. ATP + 2-Keto-D-gluconic acid <=> ADP + 6-Phospho-2-dehydro-D-gluconate (R02658, EC 2.7.1.13). Catalysed by dehydrogluconokinase: AYR47_20875.
- D-Gluconic acid => 2-Keto-D-gluconic acid. D-Gluconic acid + FAD <=> 2-Keto-D-gluconic acid + FADH2 (R01741, EC 1.1.99.3). Catalysed by gluconate 2-dehydrogenase alpha chain: AYR47_07335; gluconate 2-dehydrogenase gamma chain: AYR47_07330.
- D-Glycerate => 2-Phospho-D-glycerate. D-Glycerate + ATP <=> 2-Phospho-D-glycerate + ADP (R08572, EC 2.7.1.165). Catalysed by glycerate 2-kinase: AYR47_16150.
- D-Ribose <=> D-Ribose 5-phosphate. ATP + D-Ribose <=> ADP + D-Ribose 5-phosphate (R01051, EC 2.7.1.15). Catalysed by ribokinase: AYR47_27335.
- alpha-D-Ribose 1-phosphate <=> D-Ribose 5-phosphate (R01057, EC 5.4.2.2). Catalysed by phosphoglucomutase: AYR47_22015.
- beta-D-Glucose <=> D-Glucono-1,5-lactone. beta-D-Glucose + NAD+ <=> D-Glucono-1,5-lactone + NADH + H+ (R01520, EC 1.1.1.47). Catalysed by glucose 1-dehydrogenase: AYR47_17140.
- beta-D-Glucose <=> D-Glucono-1,5-lactone. beta-D-Glucose + NADP+ <=> D-Glucono-1,5-lactone + NADPH + H+ (R01521, EC 1.1.1.47). Catalysed by glucose 1-dehydrogenase: AYR47_17140.
- 2-Amino-2-deoxy-D-gluconate => 2-Dehydro-3-deoxy-D-gluconate. 2-Amino-2-deoxy-D-gluconate <=> 2-Dehydro-3-deoxy-D-gluconate + Ammonia (R01544, EC 4.3.1.9). Catalysed by glucosaminate ammonia-lyase: AYR47_01680.
- Deoxyribose <=> 2-Deoxy-D-ribose 5-phosphate. 2-Deoxy-D-ribose 5-phosphate + ADP <=> Deoxyribose + ATP (R02750, EC 2.7.1.15). Catalysed by ribokinase: AYR47_27335.
- D-Ribose 1,5-bisphosphate => 5-Phospho-alpha-D-ribose 1-diphosphate. D-Ribose 1,5-bisphosphate + ATP <=> 5-Phospho-alpha-D-ribose 1-diphosphate + ADP (R06836, EC 2.7.4.23). Catalysed by ribose 1,5-bisphosphokinase: AYR47_16095.

Modules complete in this genome:
- Pentose phosphate pathway (Pentose phosphate cycle) (M00004)
- PRPP biosynthesis, ribose-5P => PRPP (M00005)
- Pentose phosphate pathway, oxidative phase, glucose-6P => ribulose-5P (M00006)
- Pentose phosphate pathway, non-oxidative phase, fructose-6P => ribose-5P (M00007)
